Organism: Dermatophilus congolensis. Proteins placed by automatic annotation (unreviewed entries).

Sub-pathway: AMP from IMP
Step 1 of 2: adenylosuccinate synthase (EC 6.3.4.4). Genes: purA (SAMEA4475696_02372, A0A239VV12)
  IMP + L-aspartate + GTP = N(6)-(1,2-dicarboxyethyl)-AMP + GDP + phosphate + 2 H(+) [RHEA:15753]

Pathway: AMP biosynthesis via de novo pathway (purine metabolism) in Dermatophilus congolensis.
